L-alanine degradation via transaminase pathway in Punica granatum

Class: Amino-acid degradation. Proteins placed by automatic annotation (unreviewed entries).

Sub-pathway: pyruvate from L-alanine
Step 1 of 1: glycine transaminase (EC 2.6.1.4); alanine--glyoxylate transaminase (EC 2.6.1.44). Genes: CRG98_002648 (A0A2I0L8W5)
  glycine + 2-oxoglutarate = glyoxylate + L-glutamate [RHEA:14089]
  glyoxylate + L-alanine = glycine + pyruvate [RHEA:24248]
Step 1 of 1: alanine--glyoxylate transaminase (EC 2.6.1.44); glycine transaminase (EC 2.6.1.4). Genes: LOC116209791 (A0A218WTC7)
  glyoxylate + L-alanine = glycine + pyruvate [RHEA:24248]
  glycine + 2-oxoglutarate = glyoxylate + L-glutamate [RHEA:14089]

Not placed at a step:
Other members. Genes: LOC116211568 (A0A218W7C4), CRG98_029175 (A0A2I0J2G1)
